MapMan bin: Photosynthesis
Species: Setaria viridis
Database: MapMan bin assignment (PLAZA 5.0)
Identifier: 1
Child terms with annotated genes: Photosynthesis > photophosphorylation (224); Photosynthesis > calvin cycle (48); Photosynthesis > photorespiration (33); Photosynthesis > CAM/C4 photosynthesis (10); Photosynthesis > carbon dioxide-bicarbonate interconversion (13)

Photosynthesis > photophosphorylation (224):
LOC117843613, LOC117837862, LOC117844733, LOC117838489, LOC117853145, Sevir.7G124900, LOC117859654, LOC117838644, LOC117859198, LOC117860384, LOC117842530, LOC117859992, LOC117857260, LOC117862738, LOC117863939, LOC117843982, LOC117866850, LOC117848705, ycf4, LOC117863773, LOC117840609, LOC117839711, LOC117856147, Sevir.4G142402, LOC117861535,
LOC117857883, LOC117844719, LOC117849522, LOC117842177, LOC117852192, LOC117859681, LOC117861328, LOC117838176, LOC117836382, LOC117847385, LOC117861588, LOC117848636, LOC117861247, LOC117849018, LOC117848489, LOC117859567, LOC117841699, LOC117854931, Sevir.2G034900, LOC117864990, LOC117852590, Sevir.6G242900, Sevir.3G378200, LOC117840697, LOC140221727,
LOC117839006, LOC117846384, LOC117845714, LOC117852708, Sevir.4G074901, LOC117856838, LOC140221477, LOC117840897, LOC117852324, LOC117848252, LOC117852692, LOC117837476, LOC117850850, LOC117843319, LOC117844150, LOC117851423, LOC117839191, LOC117857412, LOC117850339, Sevir.2G100300, LOC117857177, Sevir.7G206600, LOC117839868, LOC117841075, LOC140222739,
LOC117838308, LOC117845372, LOC117865346, LOC117842009, LOC117839206, LOC117856781, LOC117861323, LOC117864191, LOC117858638, LOC117859330, LOC117850244, LOC117842780, Sevir.1G145552, LOC117854237, LOC117848524, LOC117833231, LOC117865151, Sevir.9G044640, LOC117842310, LOC117834160, LOC117863782, LOC117859633, LOC117857415, LOC117844591, LOC117854817,
LOC117863673, LOC117858724, LOC117859238, LOC117840393, LOC117845233, LOC117837577, LOC117848756, LOC117840143, LOC117860265, LOC117842175, LOC117844800, LOC117845796, LOC117865469, LOC117863401, LOC117862198, LOC117839256, LOC117863445, LOC117867030, LOC117837655, LOC117833133, psbH, LOC117862257, LOC117856276, LOC117851467, LOC117835409,
LOC117840166, Sevir.2G295201, LOC117864460, LOC117855066, LOC117862757, LOC117836005, Sevir.1G210150, LOC117854037, LOC117854974, LOC117836080, Sevir.1G145556, LOC117835902, LOC117861327, LOC117861978, LOC117849930, LOC117862410, LOC117844986, LOC117851911, LOC117846342, LOC117858010, Sevir.9G044655, LOC117849615, LOC117843554, LOC117843669, LOC140222017,
LOC117843923, LOC117858157, LOC117846075, LOC117849455, LOC117861289, LOC117858640, psbB, LOC117835538, LOC117856775, LOC117836663, LOC117854122, LOC117852642, LOC117846510, LOC117853294, LOC117834737, LOC117852975, LOC117841949, Sevir.9G049100, LOC117864618, LOC117863254, Sevir.8G214401, LOC117837297, LOC117860448, LOC117854452, LOC117849888,
LOC117838976, LOC117842766, LOC117842870, LOC117852827, LOC117860522, LOC117849539, LOC117859110, LOC117850859, LOC117839968, LOC117848869, LOC117857696, LOC117837212, LOC117864412, Sevir.1G210200, LOC117852970, Sevir.4G118400, LOC117838145, LOC117853799, LOC117854780, LOC117846084, LOC117861192, LOC117857821, LOC117864126, LOC117848688, LOC117853342,
LOC117860503, LOC117844714, LOC117849475, Sevir.4G124500, LOC117845445, LOC117844756, cemA, LOC117836969, LOC117844991, LOC117838475, LOC117858968, LOC117839902, LOC117864027, LOC117864973, LOC117857645, LOC117846277, LOC117845758, LOC117860376, LOC117850191, LOC117842116, Sevir.3G289700, Sevir.9G044645, LOC117860443, LOC117841242

Photosynthesis > calvin cycle (48):
LOC117842197, LOC117853300, LOC117833916, LOC117844756, LOC117864412, LOC117863190, LOC117852393, LOC117856847, LOC117854880, LOC117850448, LOC117849467, LOC117866674, LOC117843523, LOC117852692, LOC117866151, LOC117858211, LOC117850089, LOC117846246, LOC117846999, LOC117834135, LOC117837583, LOC117840470, LOC117853062, LOC117849615, LOC117838929,
LOC117839279, LOC117858624, LOC117837357, LOC117863891, LOC117840377, LOC117839250, LOC117842530, LOC117850525, LOC117838518, Sevir.9G583300, LOC117845549, LOC117837837, LOC117862788, LOC117859844, Sevir.7G340300, LOC117854141, LOC117860204, LOC117845324, LOC117850422, LOC117833342, LOC117839191, LOC117844704, LOC117862399

Photosynthesis > photorespiration (33):
LOC117837738, LOC117838684, LOC117838695, LOC117839273, LOC117843867, LOC117845035, LOC117845199, LOC117848809, LOC117849785, LOC117851212, LOC117856022, LOC117856128, LOC117856739, LOC117857045, LOC117857382, LOC117859228, LOC117862076, LOC117862444, LOC117862461, LOC117862546, LOC117862547, LOC117862579, LOC117862737, LOC117863648, LOC117864092,
LOC117864127, LOC117864299, LOC117865021, LOC117866155, LOC117866972, Sevir.5G009300, Sevir.6G128400, Sevir.9G252000

Photosynthesis > CAM/C4 photosynthesis (10):
LOC117835252, LOC117835722, LOC117838656, LOC117843888, LOC117854270, LOC117858341, LOC117858575, LOC117862863, LOC117864487, LOC140222941

Photosynthesis > carbon dioxide-bicarbonate interconversion (13):
LOC117860067, LOC117845318, LOC117859923, LOC117861268, Sevir.5G247800, Sevir.5G247900, LOC117863058, LOC117855862, LOC117861149, LOC117844272, LOC117855174, LOC117853879, LOC117834768
